A KEGG organism pathway
Organism: Berryella intestinalis (Prokaryotes > Bacteria > Actinomycetota > Berryella)
Projected from a reference pathway through KEGG orthologs, so not all of it need apply to this organism.
Only part of this genome's gene assignments is listed here.

Reactions:
* 5-Oxoproline => L-Glutamate. ATP + 5-Oxoproline + 2 H2O <=> ADP + Orthophosphate + L-Glutamate (R00251, EC 3.5.2.9). Catalysed by 5-oxoprolinase (ATP-hydrolysing) subunit A: JI75_06985.
* Glutathione => Glutathione disulfide. Hydrogen peroxide + 2 Glutathione <=> Glutathione disulfide + 2 H2O (R00274, EC 1.11.1.9). Catalysed by glutathione peroxidase: JI75_01210.

Name of this pathway: Glutathione metabolism - Berryella intestinalis
KEGG pathway cbac00480
Class: Metabolism > Metabolism of other amino acids
